Cytoskeleton in muscle cells - Plasmodium vinckei vinckei
KEGG pathway pvv04820
Organism: Plasmodium vinckei vinckei (Eukaryotes > Protists > Alveolates > Apicomplexans)
Derived from the reference map by orthology, which does not show that the pathway is active here.
Class: Cellular Processes > Cell motility

## Genes
- PVVCY_1204400: F-actin-capping protein subunit alpha, putative [K10364]
- PVVCY_1203330: F-actin-capping protein subunit beta, putative [K10365]
- PVVCY_1201510: enolase, putative [K01689; EC 4.2.1.11]
- PVVCY_1304710: AMP deaminase, putative [K01490; EC 3.5.4.6]
